Bacterial chemotaxis - Treponema denticola
KEGG pathway tde02030
Organism: Treponema denticola (Prokaryotes > Bacteria > Spirochaetota > Treponema)
The steps and any description are KEGG's general ones. This genome's genes are matched to them by orthology.
Class: Cellular Processes > Cell motility

Interactions and regulation (reference wiring, genes placed by orthology):
Key: -> activation, -| inhibition, => induced expression, =| repressed expression, --- binding, -+- dissociation, ..> indirect effect, -/- lost interaction, ... state change.
cheA -> cheY; cheB (phosphorylation)
cheB -> dmcB group (dmcB, prtB, dmcA, TDE_0072 [mcp], TDE_0169 [mcp], TDE_0178 [mcp], TDE_0181 [mcp], TDE_0484 [mcp], TDE_0619 [mcp], TDE_0640 [mcp], TDE_0850 [mcp], TDE_1009 [mcp], TDE_1054 [mcp], TDE_1284 [mcp], TDE_1386 [mcp], TDE_2142 [mcp], TDE_2270 [mcp], TDE_2496 [mcp], TDE_2549 [mcp], TDE_2783 [mcp]) (demethylation, inhibition)
dmcB group -> the complex of cheW-1/cheW-2 + cheA
cheY ..> the complex of fliY + fliM + fliG/TDE_1285 [fliG]
the complex of fliY + fliM + fliG/TDE_1285 [fliG] ..> the complex of motA + motB
cheR -> dmcB group (methylation, inhibition)
cheX -| cheY (dephosphorylation)
fliY -| cheY (dephosphorylation)
D-Galactose -> mglB

Genes:
dmcB (TDE_0345): methyl-accepting chemotaxis protein DmcB [K03406]
prtB (TDE_0346): protease PrtB [K03406]
dmcA (TDE_0347): methyl-accepting chemotaxis protein DmcA [K03406]
TDE_0072: methyl-accepting chemotaxis protein [K03406]
TDE_0169: methyl-accepting chemotaxis domain protein [K03406]
TDE_0178: methyl-accepting chemotaxis protein [K03406]
TDE_0181: methyl-accepting chemotaxis protein [K03406]
TDE_0484: methyl-accepting chemotaxis protein [K03406]
TDE_0619: methyl-accepting chemotaxis protein [K03406]
TDE_0640: methyl-accepting chemotaxis protein [K03406]
TDE_0850: methyl-accepting chemotaxis protein [K03406]
TDE_1009: methyl-accepting chemotaxis protein [K03406]
TDE_1054: methyl-accepting chemotaxis protein [K03406]
TDE_1284: methyl-accepting chemotaxis protein, putative [K03406]
TDE_1386: methyl-accepting chemotaxis protein [K03406]
TDE_2142: methyl-accepting chemotaxis protein [K03406]
TDE_2270: methyl-accepting chemotaxis protein [K03406]
TDE_2496: methyl-accepting chemotaxis protein [K03406]
TDE_2549: methyl-accepting chemotaxis protein [K03406]
TDE_2783: methyl-accepting chemotaxis protein [K03406]
mglB (TDE_2217): galactose/glucose-binding lipoprotein [K10540]
cheA (TDE_1491): chemotaxis protein CheA [K03407; EC 2.7.13.3]
cheW-1 (TDE_1492): chemotaxis protein CheW [K03408]
cheW-2 (TDE_1589): purine-binding chemotaxis protein [K03408]
cheY (TDE_1494): chemotaxis protein CheY [K03413]
cheX (TDE_1493): chemotaxis protein CheX [K03409]
cheB (TDE_0648): protein-glutamate methylesterase [K03412; EC 3.1.1.61, 3.5.1.44]
cheR (TDE_0647): chemotaxis protein methyltransferase [K00575; EC 2.1.1.80]
fliG (TDE_1216): flagellar motor switch protein FliG [K02410]
TDE_1285: flagellar motor switch protein FliG, putative [K02410]
fliM (TDE_2763): flagellar motor switch protein FliM [K02416]
fliY (TDE_2762): flagellar motor switch protein FliY [K02417]
motA (TDE_2766): motility protein A [K02556]
motB (TDE_2765): flagellar motor rotation protein B [K02557]
